One carbon pool by folate in Qaidamihabitans albus
Subsystem of 2795733.3 (emmamglass/ProbioticsAndWomensHealth), a genome-scale metabolic model of Qaidamihabitans albus. It holds 9 reactions and 21 genes.
The model file names no subsystems; reactions are grouped by the subsystem or pathway that their identifiers have in BiGG, VMH, KEGG or MetaCyc, so a group may be only a fragment of its pathway.
The model names genes by KEGG entries, such as mmas:MYMAC_006077. These are probably homologs, not this organism's own genes.

reaction | equation | compartment | EC | gene rule | PMID
rxn24149_c: RXN-6321 | 5-Formyltetrahydrofolate + H+ => H2O + 5-10-Methenyltetrahydrofolate | cytosol | 2.1.2.10 | mmas:MYMAC_006077 or nik:F5I99_18955 or sna:Snas_1818 or amq:AMETH_5369 | -
rxn35343_c: N2-Formyl-N1-(5-phospho-D-ribosyl)glycinamide formyltransferase | N-Formyl-GAR + 2 H+ + Tetrahydrofolate <=> 5-10-Methenyltetrahydrofolate + GAR + H2O | cytosol | 2.1.2.2 | sjp:SJA_C1-29080 or spht:K426_05840 or sinb:SIDU_00335 or pmad:BAY61_03255 or spha:D3Y57_18380 | -
rxn35246_c: Methenyltetrahydrofolate Cyclohydrolase | H+ + 10-Formyltetrahydrofolate <=> H2O + 5-10-Methenyltetrahydrofolate | cytosol | 3.5.4.9 | pmad:BAY61_03305 or svi:Svir_11680 | -
rxn32777_c: Methylenetetrahydrofolate Dehydrogenase (Nadp+) | NADPH + 5-10-Methenyltetrahydrofolate <=> NADP + 5-10-Methylenetetrahydrofolate | cytosol | 1.5.1.5 | pmad:BAY61_03305 or svi:Svir_11680 | -
rxn35346_c: 5-Methyltetrahydrofolate:Nad+ Oxidoreductase | NADH + H+ + 5-10-Methylenetetrahydrofolate <=> 5-Methyltetrahydrofolate + NAD | cytosol | 1.5.1.20 | amq:AMETH_5039 or bbar:RHAL1_02630 or sna:Snas_1819 or svi:Svir_11660 | -
rxn31870_c: 5,10-methylenetetrahydrofolate reductase (FADH)-(NADP) | NADPH + H+ + 5-10-Methylenetetrahydrofolate <=> NADP + 5-Methyltetrahydrofolate | cytosol | 1.5.1.20 | amq:AMETH_5039 or bbar:RHAL1_02630 or sna:Snas_1819 or svi:Svir_11660 | -
rxn32228_c: 5-Formyltetrahydrofolate Cyclo-Ligase | ATP + 5-Formyltetrahydrofolate => ADP + Phosphate + 5-10-Methenyltetrahydrofolate | cytosol | 6.3.3.2 | thep:DYI95_002260 or pmad:BAY61_27370 | -
rxn30128_c: 10-Formyltetrahydrofolate:L-methionyl-tRNA N-formyltransferase | L-Methionyl-tRNA + 10-Formyltetrahydrofolate <=> N-Formylmethionyl-tRNA + H+ + Tetrahydrofolate | cytosol | 2.1.2.9 | amq:AMETH_4133 or pmad:BAY61_01770 or thep:DYI95_004580 | -
rxn31923_c: Formate--Tetrahydrofolate Ligase | ATP + Formate + Tetrahydrofolate <=> ADP + Phosphate + 10-Formyltetrahydrofolate | cytosol | 6.3.4.3 | mant:BHD05_12335 | -

Genes: amq:AMETH_4133, pmad:BAY61_01770, thep:DYI95_004580, sjp:SJA_C1-29080, spht:K426_05840, sinb:SIDU_00335, pmad:BAY61_03255, spha:D3Y57_18380, mmas:MYMAC_006077, nik:F5I99_18955, sna:Snas_1818, amq:AMETH_5369, pmad:BAY61_03305, svi:Svir_11680, thep:DYI95_002260, pmad:BAY61_27370, mant:BHD05_12335, amq:AMETH_5039, bbar:RHAL1_02630, sna:Snas_1819, svi:Svir_11660